Proteasome - Aciduliprofundum boonei
KEGG pathway abi03050
Organism: Aciduliprofundum boonei (Prokaryotes > Archaea > Thermoplasmatota > Aciduliprofundum)
Derived from the reference map by orthology, which does not show that the pathway is active here.
Class: Genetic Information Processing > Folding, sorting and degradation

The proteasome is a protein-destroying apparatus involved in many essential cellular functions, such as regulation of cell cycle, cell differentiation, signal transduction pathways, antigen processing for appropriate immune responses, stress signaling, inflammatory responses, and apoptosis. It is capable of degrading a variety of cellular proteins in a rapid and timely fashion and most substrate proteins are modified by ubiquitin before their degradation by the proteasome. The proteasome is a large protein complex consisting of a proteolytic core called the 20S particle and ancillary factors that regulate its activity in various ways. The most common form is the 26S proteasome containing one 20S core particle and two 19S regulatory particles that enable the proteasome to degrade ubiquitinated proteins by an ATP-dependent mechanism. Another form is the immunoproteasome containing two 11S regulatory particles, PA28 alpha and PA28 beta, which are induced by interferon gamma under the conditions of intensified immune response. Other regulatory particles include PA28 gamma and PA200. Although PA28 gamma also belongs to a family of activators of the 20S proteasome, it is localized within the nucleus and forms a homoheptamer. PA28 gamma has been implicated in the regulation of cell cycle progression and apoptosis. PA200 has been identified as a large nuclear protein that stimulates proteasomal hydrolysis of peptides.

Genes
- Aboo_1384: 26S proteasome subunit P45 family [K03420]
- Aboo_0185: proteasome endopeptidase complex, alpha subunit [K03432; EC 3.4.25.1]
- Aboo_0723: 20S proteasome A and B subunits [K03432; EC 3.4.25.1]
- Aboo_0123: proteasome endopeptidase complex, beta subunit [K03433; EC 3.4.25.1]
